Phenylalanine, tyrosine and tryptophan biosynthesis - Sporosarcina psychrophila
KEGG pathway spsy00400
Organism: Sporosarcina psychrophila (Prokaryotes > Bacteria > Bacilli > Sporosarcina)
Genes are placed on KEGG's reference pathway by orthology. The organism may not use every step.
Class: Metabolism > Amino acid metabolism

Shikimate pathway, phosphoenolpyruvate + erythrose-4P => chorismate (module M00022, complete in this genome):
Step 1: Phosphoenolpyruvate + D-Erythrose 4-phosphate => 2-Dehydro-3-deoxy-D-arabino-heptonate 7-phosphate. Phosphoenolpyruvate + D-Erythrose 4-phosphate + H2O <=> 2-Dehydro-3-deoxy-D-arabino-heptonate 7-phosphate + Orthophosphate (R01826, EC 2.5.1.54). Catalysed by 3-deoxy-7-phosphoheptulonate synthase / chorismate mutase: AZE41_07490.
Step 2: 2-Dehydro-3-deoxy-D-arabino-heptonate 7-phosphate => 3-Dehydroquinate. 2-Dehydro-3-deoxy-D-arabino-heptonate 7-phosphate <=> 3-Dehydroquinate + Orthophosphate (R03083, EC 4.2.3.4). Catalysed by 3-dehydroquinate synthase: AZE41_13495.
Step 3: 3-Dehydroquinate <=> 3-Dehydroshikimate. 3-Dehydroquinate <=> 3-Dehydroshikimate + H2O (R03084, EC 4.2.1.10). Catalysed by 3-dehydroquinate dehydratase II: AZE41_12545.
Step 4: 3-Dehydroshikimate <=> Shikimate. Shikimate + NADP+ <=> 3-Dehydroshikimate + NADPH + H+ (R02413, EC 1.1.1.25). Catalysed by shikimate dehydrogenase: AZE41_09030.
Step 5: Shikimate => Shikimate 3-phosphate. ATP + Shikimate <=> ADP + Shikimate 3-phosphate (R02412, EC 2.7.1.71). Catalysed by shikimate kinase: AZE41_12605.
Step 6: Shikimate 3-phosphate <=> 5-O-(1-Carboxyvinyl)-3-phosphoshikimate. Phosphoenolpyruvate + Shikimate 3-phosphate <=> Orthophosphate + 5-O-(1-Carboxyvinyl)-3-phosphoshikimate (R03460, EC 2.5.1.19). Catalysed by 3-phosphoshikimate 1-carboxyvinyltransferase: AZE41_11015, AZE41_13475.
Step 7: 5-O-(1-Carboxyvinyl)-3-phosphoshikimate => Chorismate. 5-O-(1-Carboxyvinyl)-3-phosphoshikimate <=> Chorismate + Orthophosphate (R01714, EC 4.2.3.5). Catalysed by chorismate synthase: AZE41_13500.

Tryptophan biosynthesis, chorismate => tryptophan (module M00023, partly present):
Step 1: Chorismate => Anthranilate. Chorismate + Ammonia <=> Anthranilate + Pyruvate + H2O (R00985, EC 4.1.3.27). Catalysed by anthranilate synthase component I: AZE41_00465. Alternatively: Chorismate + L-Glutamine <=> Anthranilate + Pyruvate + L-Glutamate (R00986, EC 4.1.3.27). Catalysed by anthranilate synthase component I: AZE41_00465.
Step 2: Anthranilate <=> N-(5-Phospho-D-ribosyl)anthranilate. N-(5-Phospho-D-ribosyl)anthranilate + Diphosphate <=> Anthranilate + 5-Phospho-alpha-D-ribose 1-diphosphate (R01073, EC 2.4.2.18). Catalysed by anthranilate phosphoribosyltransferase: AZE41_00470.
Step 3: N-(5-Phospho-D-ribosyl)anthranilate <=> 1-(2-Carboxyphenylamino)-1-deoxy-D-ribulose 5-phosphate (R03509, EC 5.3.1.24). Catalysed by phosphoribosylanthranilate isomerase: AZE41_00480.
Step 4: 1-(2-Carboxyphenylamino)-1-deoxy-D-ribulose 5-phosphate <=> Indoleglycerol phosphate. 1-(2-Carboxyphenylamino)-1-deoxy-D-ribulose 5-phosphate <=> Indoleglycerol phosphate + CO2 + H2O (R03508, EC 4.1.1.48). Catalysed by indole-3-glycerol phosphate synthase: AZE41_00475.
Step 5: Indoleglycerol phosphate <=> L-Tryptophan. L-Serine + Indoleglycerol phosphate <=> L-Tryptophan + D-Glyceraldehyde 3-phosphate + H2O (R02722, EC 4.2.1.20). Catalysed by tryptophan synthase alpha chain: AZE41_00490; tryptophan synthase beta chain: AZE41_00485.

Phenylalanine biosynthesis, chorismate => phenylpyruvate => phenylalanine (module M00024, partly present):
Step 1: Chorismate <=> Prephenate (R01715, EC 5.4.99.5). Catalysed by chorismate mutase: AZE41_13490; chorismate mutase: AZE41_08770; 3-deoxy-7-phosphoheptulonate synthase / chorismate mutase: AZE41_07490.
Step 2: Prephenate => Phenylpyruvate. Prephenate <=> Phenylpyruvate + H2O + CO2 (R01373, EC 4.2.1.51). Catalysed by prephenate dehydratase: AZE41_08775.
Step 3: Phenylpyruvate <=> L-Phenylalanine. L-Phenylalanine + 2-Oxoglutarate <=> Phenylpyruvate + L-Glutamate (R00694, EC 2.6.1.1, 2.6.1.9). Catalysed by aspartate aminotransferase: AZE41_13375; histidinol-phosphate aminotransferase: AZE41_06645, AZE41_13485.

Tyrosine biosynthesis, chorismate => HPP => tyrosine (module M00025, partly present):
Step 1: Chorismate <=> Prephenate. Reaction R01715 (AZE41_13490, AZE41_08770, AZE41_07490), as in step 1 of module M00024.
Step 2: Prephenate <=> 3-(4-Hydroxyphenyl)pyruvate. Prephenate + NAD+ <=> 3-(4-Hydroxyphenyl)pyruvate + CO2 + NADH + H+ (R01728, EC 1.3.1.12). Catalysed by prephenate dehydrogenase: AZE41_13480.
Step 3: 3-(4-Hydroxyphenyl)pyruvate <=> L-Tyrosine. L-Tyrosine + 2-Oxoglutarate <=> 3-(4-Hydroxyphenyl)pyruvate + L-Glutamate (R00734, EC 2.6.1.1, 2.6.1.9). Catalysed by aspartate aminotransferase: AZE41_13375; histidinol-phosphate aminotransferase: AZE41_06645, AZE41_13485.

Further reactions:
- L-Arogenate => L-Phenylalanine. L-Arogenate <=> L-Phenylalanine + H2O + CO2 (R00691, EC 4.2.1.51). Catalysed by prephenate dehydratase: AZE41_08775.
- Indoleglycerol phosphate <=> Indole. Indoleglycerol phosphate <=> Indole + D-Glyceraldehyde 3-phosphate (R02340, EC 4.2.1.20). Catalysed by tryptophan synthase alpha chain: AZE41_00490; tryptophan synthase beta chain: AZE41_00485.
- Indole => L-Tryptophan. L-Serine + Indole <=> L-Tryptophan + H2O (R00674, EC 4.2.1.20). Catalysed by tryptophan synthase alpha chain: AZE41_00490; tryptophan synthase beta chain: AZE41_00485.
- L-Phenylalanine <=> Phenylpyruvate. L-Phenylalanine + H2O + NAD+ <=> Phenylpyruvate + Ammonia + NADH + H+ (R00688, EC 1.4.1.20). Catalysed by phenylalanine dehydrogenase: AZE41_14025.
- 3-(4-Hydroxyphenyl)pyruvate <=> L-Tyrosine. L-Tyrosine + H2O + NAD+ <=> 3-(4-Hydroxyphenyl)pyruvate + Ammonia + NADH + H+ (R09830, EC 1.4.1.20). Catalysed by phenylalanine dehydrogenase: AZE41_14025.

Modules complete in this genome:
- Shikimate pathway, phosphoenolpyruvate + erythrose-4P => chorismate (M00022)
